AGORA2 Vibrio mimicus VM603: Glutathione metabolism
Organism: Vibrio mimicus VM603
15 reactions and 23 genes.

- L-gamma-Glutamyl-L-amino acid <=> 5-oxoprolinate + L-2-Amino acid in the cytosol. (5-L-Glutamyl)-L-amino-acid 5-glutamyltransferase (cyclizing), encoded by WP_000093319.1.
- 5-oxoprolinate + ATP + 2 H2O => ADP + L-glutamate + H+ + phosphate in the cytosol. 5-Oxoproline Amidohydrolase (ATP-Hydrolysing) (Ir) (EC 3.5.2.9), encoded by VMB_RS12285 or WP_000998713.1.
- L-3-Cyanoalanine + L-glutamate + H+ <=> gamma-Glutamyl-beta-cyanoalanine + H2O in the cytosol. (5-Glutamyl)-peptide:amino-acid 5-glutamyltransferase (EC 2.3.2.2), encoded by VMB_RS07855 or VMB_RS08215.
- L-3-Cyanoalanine + L-glutamate + 2 H+ => gamma-Glutamyl-3-aminopropiononitrile + CO2 + H2O in the cytosol. (5-Glutamyl)-peptide:amino-acid 5-glutamyltransferase (EC 2.3.2.2), encoded by VMB_RS08215 or VMB_RS07855.
- L-cysteinylglycine + L-glutamate => Reduced glutathione + H2O in the cytosol. Gamma-glutamyltransferase (EC 2.3.2.2), encoded by VMB_RS08215 or VMB_RS07855.
- CoA + Reduced glutathione + NADP+ <=> CoA-glutathione + NADPH in the cytosol. glutathione:NADP+ oxidoreductase (CoA-acylating), encoded by VMB_RS04660 or WP_000161819.1.
- 15(S)-HPETE(1-) + 2 Reduced glutathione <=> Oxidized glutathione + H2O + (15S)-15-Hydroxy-5,8,11-cis-13-trans-eicosatetraenoate in the cytosol. Glutathione: 15-HPETE oxidoreductase, encoded by DYA86_RS14910 [WP_001000493.1].
- 2 Reduced glutathione + NADP+ <=> Oxidized glutathione + H+ + NADPH in the cytosol. glutathione disulfide reductase (EC 1.8.1.7), encoded by VMB_RS08245.
- 2 Reduced glutathione + Hydrogen peroxide => Oxidized glutathione + 2 H2O in the cytosol. Glutathione Peroxidase (EC 1.11.1.9), encoded by DYA86_RS14910 [WP_001000493.1] or DYA86_RS14910 [WP_001000493.1].
- (gamma-Glutamylcysteine)n-glycine + Reduced glutathione <=> [Glu(-Cys)]n+1-Gly + Glycine in the cytosol. Glutathione:poly(4-glutamyl-cysteinyl)glycine 4-glutamylcysteinyltransferase, encoded by WP_000185948.1 or WP_001104625.1.
- ATP + gamma-L-Glutamyl-L-cysteine + Glycine => ADP + Reduced glutathione + H+ + phosphate in the cytosol. Glutathione Synthetase (EC 6.3.2.3), encoded by VMB_RS09475 or WP_000593306.1.
- ATP + L-cysteine + L-glutamate => ADP + gamma-L-Glutamyl-L-cysteine + H+ + phosphate in the cytosol. Gamma-Glutamylcysteine Synthetase (EC 6.3.2.2), encoded by VMB_RS17810 or WP_000032599.1.
- gamma-L-Glutamyl-L-cysteine => 5-oxoprolinate + L-cysteine in the cytosol. (5-L-Glutamyl)-L-Amino-Acid 5-Glutamyltransferase (Cyclizing) (EC 2.3.2.4), encoded by DYA86_RS09010 [WP_001164259.1] or WP_000093319.1.
- L-cysteinylglycine + H2O => L-cysteine + Glycine in the cytosol. Alanyl Aminopeptidase (Cys-Gly) (EC 3.4.11.1, 3.4.11.2, 3.4.11.23, 3.4.13.-, 3.4.13.18), encoded by VMB_RS01605 or VMB_RS08390 or VMB_RS04240 or VMB_RS01690 or VMB_RS08885 or VMB_RS02390 or VMB_RS08885.
- N1,N8-Bis(glutathionyl)spermidine + Hydroperoxide <=> H2O + ROH + Trypanothione disulfide in the cytosol. trypanothione:hydroperoxide oxidoreductase, encoded by bcp [WP_001094794.1].

Genes: VMB_RS07855, VMB_RS08215, WP_000093319.1, VMB_RS01605, VMB_RS08390, VMB_RS04240, VMB_RS01690, VMB_RS08885, VMB_RS02390, VMB_RS04660, WP_000161819.1, VMB_RS17810, WP_000032599.1, DYA86_RS14910, VMB_RS08245, VMB_RS09475, WP_000593306.1, VMB_RS12285, WP_000998713.1, WP_000185948.1, WP_001104625.1, bcp, DYA86_RS09010